Organism: Hordeum vulgare
Source: MapMan bin assignment (PLAZA 5.0)

LysM receptor kinase (2):
Horvu_MOREX_6H01G229300, Horvu_MOREX_6H01G229200

Factor (1):
Horvu_MOREX_4H01G013600

Infection-specific kinase (2):
Horvu_MOREX_3H01G398400, Horvu_MOREX_5H01G337200

LysM receptor kinase (1):
Horvu_MOREX_4H01G372600

Calcium cation channel (3):
Horvu_MOREX_1H01G209900, Horvu_MOREX_3H01G507100, Horvu_MOREX_5H01G717900

CCaMK-IPD3 kinase complex (2):
Horvu_MOREX_1H01G438400, Horvu_MOREX_7H01G042800

NSP1-NSP2 nodulation initiation complex (5):
Horvu_MOREX_4H01G339300, Horvu_MOREX_2H01G640300, Horvu_MOREX_7H01G695500, Horvu_MOREX_7H01G366200, Horvu_MOREX_5H01G700000

Transcription factor (6):
Horvu_MOREX_2H01G176900, Horvu_MOREX_2H01G253200, Horvu_MOREX_4H01G086300, Horvu_MOREX_5H01G115100, Horvu_MOREX_5H01G474600, Horvu_MOREX_6H01G577200

Transcription factor (7):
Horvu_MOREX_2H01G517100, Horvu_MOREX_3H01G208100, Horvu_MOREX_4H01G094100, Horvu_MOREX_4H01G484800, Horvu_MOREX_5H01G514200, Horvu_MOREX_5H01G684500, Horvu_MOREX_6H01G120700

Ubiquitin E3 ligase (1):
Horvu_MOREX_3H01G201700

MapMan bin: External stimuli response > symbiont > symbiosis signalling pathway
Identifier: 26.10.1
Parent bin: External stimuli response > symbiont
Child terms with annotated genes: External stimuli response > symbiont > symbiosis signalling pathway > LysM receptor kinase (NFR1/LYK3) (2); External stimuli response > symbiont > symbiosis signalling pathway > symbiosis factor (VAPYRIN) (1); External stimuli response > symbiont > symbiosis signalling pathway > infection-specific kinase (RINRK) (2); External stimuli response > symbiont > symbiosis signalling pathway > LysM receptor kinase (NFR5/NFP) (1); External stimuli response > symbiont > symbiosis signalling pathway > calcium cation channel (DMI1/Pollux/Castor) (3); External stimuli response > symbiont > symbiosis signalling pathway > CCaMK-IPD3 kinase complex (2); External stimuli response > symbiont > symbiosis signalling pathway > NSP1-NSP2 nodulation initiation complex (5); External stimuli response > symbiont > symbiosis signalling pathway > transcription factor (ERN1) (6); External stimuli response > symbiont > symbiosis signalling pathway > transcription factor (NIN) (7); External stimuli response > symbiont > symbiosis signalling pathway > ubiquitin E3 ligase (CERBERUS/LIN) (1)
